Bifidobacterium breve 689b: enzymatic reactions outside pathways, EC 2.1

Source: Bifidobacterium_breve_689b_PGDB

Reactions:
- 2 S-adenosyl-L-methionine + adenine2503 in 23S rRNA + 2 reduced [2Fe-2S] ferredoxin => S-adenosyl-L-homocysteine + L-methionine + 5'-deoxyadenosine + a 2-methyladenine2503 in 23S rRNA + 2 oxidized [2Fe-2S] ferredoxin (EC 2.1.1.192; RXN-11586)
   enzyme: putative dual-specificity RNA methyltransferase RlmN, encoded by rlmN (KFKCNJGC_01134)
- S-adenosyl-L-methionine + a cytidine1920 in 23S rRNA => a 2'-O-methylcytidine1920 in 23S rRNA + S-adenosyl-L-homocysteine + H+ (EC 2.1.1.226; RXN-12463)
   enzyme: 16S/23S rRNA (cytidine-2'-O)-methyltransferase TlyA, encoded by tlyA (KFKCNJGC_00728)
- S-adenosyl-L-methionine + a cytosine in DNA => a 5-methylcytosine in DNA + S-adenosyl-L-homocysteine + H+ (EC 2.1.1.37; DNA-CYTOSINE-5--METHYLTRANSFERASE-RXN)
   enzyme: Modification methylase HhaI, encoded by hhaIM (KFKCNJGC_00200)
- S-adenosyl-L-methionine + a uracil1939 in 23S rRNA => a 5-methyluracil1939 in 23S rRNA + S-adenosyl-L-homocysteine + H+ (EC 2.1.1.190; RXN-11601)
   enzyme: 23S rRNA (uracil(1939)-C(5))-methyltransferase RlmD, encoded by rlmD (KFKCNJGC_01246)
- an O6-methylguanine in DNA + a [protein]-L-cysteine => a guanine in DNA + a [protein]-S-methyl-L-cysteine (EC 2.1.1.63; 2.1.1.63-RXN)
   enzyme: Methylated-DNA--protein-cysteine methyltransferase, constitutive, encoded by ogt (KFKCNJGC_00359)
- an O4-methylthymine in DNA + a [protein]-L-cysteine <=> a thymine in DNA + a [protein]-S-methyl-L-cysteine (EC 2.1.1.63; RXN-17824)
   enzyme: Methylated-DNA--protein-cysteine methyltransferase, constitutive, encoded by ogt (KFKCNJGC_00359)
- S-adenosyl-L-methionine + an adenine in DNA => S-adenosyl-L-homocysteine + an N6-methyladenine in DNA + H+ (EC 2.1.1.72; 2.1.1.72-RXN)
   enzyme: Modification methylase PaeR7I, encoded by paeR7IM (KFKCNJGC_01528)
- S-adenosyl-L-methionine + a [release factor]-L-glutamine => a [release factor]-N5-methyl-L-glutamine + S-adenosyl-L-homocysteine + H+ (EC 2.1.1.297; RXN-14992)
   enzyme: Release factor glutamine methyltransferase, encoded by prmC (KFKCNJGC_01538)
- S-adenosyl-L-methionine + a pseudouridine1915 in 23S rRNA => S-adenosyl-L-homocysteine + an N3-methylpseudouridine1915 in 23S rRNA + H+ (EC 2.1.1.177; RXN-11592)
   enzyme: Ribosomal RNA large subunit methyltransferase H, encoded by rlmH (KFKCNJGC_01849)
- S-adenosyl-L-methionine + a fatty acid => S-adenosyl-L-homocysteine + a fatty acid-methyl ester (EC 2.1.1.15; FATTY-ACID-O-METHYLTRANSFERASE-RXN)
   enzyme: putative fatty acid methyltransferase, encoded by KFKCNJGC_01567
- S-adenosyl-L-methionine + a cytidine1402 in 16S rRNA => S-adenosyl-L-homocysteine + a 2'-O-methylcytidine1402 in 16S rRNA + H+ (EC 2.1.1.198; RXN-11637)
   enzyme: Ribosomal RNA small subunit methyltransferase I, encoded by rsmI (KFKCNJGC_01902)
- S-adenosyl-L-methionine + a guanine527 in 16S rRNA => S-adenosyl-L-homocysteine + an N7-methylguanine527 in 16S rRNA (EC 2.1.1.170; RXN-11578)
   enzyme: Ribosomal RNA small subunit methyltransferase G, encoded by rsmG (KFKCNJGC_01983)
- S-adenosyl-L-methionine + a guanine46 in tRNA => an N7-methylguanine46 in tRNA + S-adenosyl-L-homocysteine (EC 2.1.1.33; TRNA-GUANINE-N7--METHYLTRANSFERASE-RXN)
   enzyme: tRNA (guanine-N(7)-)-methyltransferase, encoded by trmB (KFKCNJGC_01570)
- S-adenosyl-L-methionine + a 5-carboxymethylaminomethyluridine34 in tRNALeu => a 5-carboxymethylaminomethyl-2'-O-methyluridine34 in tRNALeu + S-adenosyl-L-homocysteine + H+ (EC 2.1.1.207; RXN-11865)
   enzyme: tRNA (cytidine(34)-2'-O)-methyltransferase, encoded by trmL_1 (KFKCNJGC_00260), trmL_2 (KFKCNJGC_00482)
- S-adenosyl-L-methionine + a cytidine1402 in 16S rRNA => S-adenosyl-L-homocysteine + an N4-methylcytidine1402  in 16S rRNA + H+ (EC 2.1.1.199; RXN-11638)
   enzyme: Ribosomal RNA small subunit methyltransferase H, encoded by rsmH (KFKCNJGC_01317)
- S-adenosyl-L-methionine + a cytidine34 in tRNA => a 2'-O-methylcytidine34 in tRNA + S-adenosyl-L-homocysteine + H+ (EC 2.1.1.207; RXN-11860)
   enzyme: tRNA (cytidine(34)-2'-O)-methyltransferase, encoded by trmL_1 (KFKCNJGC_00260), trmL_2 (KFKCNJGC_00482)
- S-adenosyl-L-methionine + a guanine1835 in 23S rRNA => S-adenosyl-L-homocysteine + an N2-methylguanine1835  in 23S rRNA + H+ (EC 2.1.1.174; RXN-11635)
   enzyme: Ribosomal RNA large subunit methyltransferase G, encoded by rlmG (KFKCNJGC_01327)
- S-adenosyl-L-methionine + a uracil1498 in 16S rRNA => S-adenosyl-L-homocysteine + an N3-methyluracil1498 in 16S rRNA + H+ (EC 2.1.1.193; RXN-11598)
   enzyme: Ribosomal RNA small subunit methyltransferase E, encoded by rsmE (KFKCNJGC_00944)
- an N10-formyltetrahydrofolate + an L-methionyl-[initiator tRNAMet] <=> a tetrahydrofolate + an N-formyl-L-methionyl-[initiator tRNAmet] + H+ (EC 2.1.2.9; METHIONYL-TRNA-FORMYLTRANSFERASE-RXN)
   enzyme: Methionyl-tRNA formyltransferase, encoded by fmt (KFKCNJGC_01442)
- S-adenosyl-L-methionine + an adenine58 in tRNA => S-adenosyl-L-homocysteine + an N1-methyladenine58 in tRNA + H+ (EC 2.1.1.220; RXN-12466)
   enzyme: tRNA (adenine(58)-N(1))-methyltransferase TrmI, encoded by trmI (KFKCNJGC_00996)
- 4 S-adenosyl-L-methionine + adenine1518/adenine1519 in 16S rRNA => N6-dimethyladenine1518/N6-dimethyladenine1519in 16S rRNA + 4 S-adenosyl-L-homocysteine + 4 H+ (EC 2.1.1.182; RXN-11633)
   enzyme: Ribosomal RNA small subunit methyltransferase A, encoded by ksgA (KFKCNJGC_01973)
- seleno-L-homocysteine + 5-methyltetrahydropteroyl tri-L-glutamate => L-selenomethionine + tetrahydropteroyl tri-L-glutamate (EC 2.1.1.14; RXN-12730)
   enzyme: 5-methyltetrahydropteroyltriglutamate-- homocysteine methyltransferase, encoded by metE (KFKCNJGC_00999)
- S-adenosyl-L-methionine + a cytidine1409 in 16S rRNA => S-adenosyl-L-homocysteine + a 2'-O-methylcytidine1409 in 16S rRNA + H+ (EC 2.1.1.227; RXN-12462)
   enzyme: 16S/23S rRNA (cytidine-2'-O)-methyltransferase TlyA, encoded by tlyA (KFKCNJGC_00728)
- S-adenosyl-L-methionine + guanine37 in tRNAPhe => an N1-methylguanine37 in tRNAPhe + S-adenosyl-L-homocysteine + H+ (EC 2.1.1.228; RXN-14517)
   enzyme: tRNA (guanine-N(1)-)-methyltransferase, encoded by trmD (KFKCNJGC_01768)
- S-adenosyl-L-methionine + a guanine37 in tRNA => an N1-methylguanine37 in tRNA + S-adenosyl-L-homocysteine + H+ (EC 2.1.1.228; RXN-12458)
   enzyme: tRNA (guanine-N(1)-)-methyltransferase, encoded by trmD (KFKCNJGC_01768)
- S-adenosyl-L-methionine + a guanine966 in 16S rRNA => S-adenosyl-L-homocysteine + an N2-methylguanine966 in 16S rRNA + H+ (EC 2.1.1.171; RXN0-6515)
   enzyme: Ribosomal RNA small subunit methyltransferase D, encoded by rsmD (KFKCNJGC_01769)
